# Peptidoglycan biosynthesis - Xylocopilactobacillus apis
KEGG pathway xak00550
Organism: Xylocopilactobacillus apis (Prokaryotes > Bacteria > Bacilli > Xylocopilactobacillus)
Genes are placed on KEGG's reference pathway by orthology. The organism may not use every step.
Class: Metabolism > Glycan biosynthesis and metabolism

[Reactions]
UDP-N-acetyl-alpha-D-glucosamine => UDP-N-acetyl-3-(1-carboxyvinyl)-D-glucosamine. Phosphoenolpyruvate + UDP-N-acetyl-alpha-D-glucosamine <=> UDP-N-acetyl-3-(1-carboxyvinyl)-D-glucosamine + Orthophosphate (R00660, EC 2.5.1.7). Catalysed by UDP-N-acetylglucosamine 1-carboxyvinyltransferase: murA (KIMC2_09950).
UDP-N-acetyl-3-(1-carboxyvinyl)-D-glucosamine => UDP-N-acetylmuramate. UDP-N-acetylmuramate + NAD+ <=> UDP-N-acetyl-3-(1-carboxyvinyl)-D-glucosamine + NADH + H+ (R03191, EC 1.3.1.98). Catalysed by UDP-N-acetylmuramate dehydrogenase: murB (KIMC2_12120).
UDP-N-acetylmuramate => UDP-N-acetylmuramoyl-L-alanine. ATP + UDP-N-acetylmuramate + L-Alanine <=> ADP + Orthophosphate + UDP-N-acetylmuramoyl-L-alanine (R03193, EC 6.3.2.8). Catalysed by UDP-N-acetylmuramate--alanine ligase: murC (KIMC2_09590).
UDP-N-acetylmuramoyl-L-alanine => UDP-N-acetylmuramoyl-L-alanyl-D-glutamate. ATP + UDP-N-acetylmuramoyl-L-alanine + D-Glutamate <=> ADP + Orthophosphate + UDP-N-acetylmuramoyl-L-alanyl-D-glutamate (R02783, EC 6.3.2.9). Catalysed by UDP-N-acetylmuramoylalanine--D-glutamate ligase: murD (KIMC2_07760).
UDP-N-acetylmuramoyl-L-alanyl-gamma-D-glutamyl-L-lysine + D-Alanyl-D-alanine => UDPMurNAc(oyl-L-Ala-D-gamma-Glu-L-Lys-D-Ala-D-Ala). ATP + UDP-N-acetylmuramoyl-L-alanyl-gamma-D-glutamyl-L-lysine + D-Alanyl-D-alanine <=> ADP + Orthophosphate + UDPMurNAc(oyl-L-Ala-D-gamma-Glu-L-Lys-D-Ala-D-Ala) (R04573, EC 6.3.2.10). Catalysed by UDP-N-acetylmuramoyl-tripeptide--D-alanyl-D-alanine ligase: murF (KIMC2_09930).
UDPMurNAc(oyl-L-Ala-D-gamma-Glu-L-Lys-D-Ala-D-Ala) + di-trans,poly-cis-Undecaprenyl phosphate => MurAc(oyl-L-Ala-D-gamma-Glu-L-Lys-D-Ala-D-Ala)-diphospho-undecaprenol. UDPMurNAc(oyl-L-Ala-D-gamma-Glu-L-Lys-D-Ala-D-Ala) + di-trans,poly-cis-Undecaprenyl phosphate <=> UMP + MurAc(oyl-L-Ala-D-gamma-Glu-L-Lys-D-Ala-D-Ala)-diphospho-undecaprenol (R05629, EC 2.7.8.13). Catalysed by phospho-N-acetylmuramoyl-pentapeptide-transferase: mraY (KIMC2_07750).
MurAc(oyl-L-Ala-D-gamma-Glu-L-Lys-D-Ala-D-Ala)-diphospho-undecaprenol => Undecaprenyl-diphospho-N-acetylmuramoyl-(N-acetylglucosamine)-L-alanyl-gamma-D-glutamyl-L-lysyl-D-alanyl-D-alanine. MurAc(oyl-L-Ala-D-gamma-Glu-L-Lys-D-Ala-D-Ala)-diphospho-undecaprenol + UDP-N-acetyl-alpha-D-glucosamine <=> Undecaprenyl-diphospho-N-acetylmuramoyl-(N-acetylglucosamine)-L-alanyl-gamma-D-glutamyl-L-lysyl-D-alanyl-D-alanine + UDP (R05662, EC 2.4.1.227). Catalysed by UDP-N-acetylglucosamine--N-acetylmuramyl-(pentapeptide) pyrophosphoryl-undecaprenol N-acetylglucosamine transferase: murG (KIMC2_07770).
Undecaprenyl-diphospho-N-acetylmuramoyl-(N-acetylglucosamine)-L-alanyl-gamma-D-glutamyl-L-lysyl-D-alanyl-D-alanine => Undecaprenyl-diphospho-N-acetylmuramoyl-(N-acetylglucosamine)-L-alanyl-D-isoglutaminyl-L-lysyl-D-alanyl-D-alanine. ATP + Undecaprenyl-diphospho-N-acetylmuramoyl-(N-acetylglucosamine)-L-alanyl-gamma-D-glutamyl-L-lysyl-D-alanyl-D-alanine + Ammonia <=> ADP + Orthophosphate + Undecaprenyl-diphospho-N-acetylmuramoyl-(N-acetylglucosamine)-L-alanyl-D-isoglutaminyl-L-lysyl-D-alanyl-D-alanine (R05030, EC 6.3.5.13). Catalysed by lipid II isoglutaminyl synthase (glutamine-hydrolysing): KIMC2_02520; lipid II isoglutaminyl synthase (glutamine-hydrolysing): KIMC2_02530.
UDP-N-acetylmuramoyl-L-alanyl-D-glutamate => UDP-N-acetylmuramoyl-L-alanyl-gamma-D-glutamyl-meso-2,6-diaminopimelate. ATP + UDP-N-acetylmuramoyl-L-alanyl-D-glutamate + meso-2,6-Diaminoheptanedioate <=> ADP + Orthophosphate + UDP-N-acetylmuramoyl-L-alanyl-gamma-D-glutamyl-meso-2,6-diaminopimelate (R02788, EC 6.3.2.13). Catalysed by UDP-N-acetylmuramoyl-L-alanyl-D-glutamate--2,6-diaminopimelate ligase: murE (KIMC2_05830).
UDP-N-acetylmuramoyl-L-alanyl-gamma-D-glutamyl-meso-2,6-diaminopimelate + D-Alanyl-D-alanine => UDP-N-acetylmuramoyl-L-alanyl-D-glutamyl-6-carboxy-L-lysyl-D-alanyl-D-alanine. ATP + UDP-N-acetylmuramoyl-L-alanyl-gamma-D-glutamyl-meso-2,6-diaminopimelate + D-Alanyl-D-alanine <=> ADP + Orthophosphate + UDP-N-acetylmuramoyl-L-alanyl-D-glutamyl-6-carboxy-L-lysyl-D-alanyl-D-alanine (R04617, EC 6.3.2.10). Catalysed by UDP-N-acetylmuramoyl-tripeptide--D-alanyl-D-alanine ligase: murF.
UDP-N-acetylmuramoyl-L-alanyl-D-glutamyl-6-carboxy-L-lysyl-D-alanyl-D-alanine + di-trans,poly-cis-Undecaprenyl phosphate => Undecaprenyl-diphospho-N-acetylmuramoyl-L-alanyl-D-glutamyl-meso-2,6-diaminopimeloyl-D-alanyl-D-alanine. UDP-N-acetylmuramoyl-L-alanyl-D-glutamyl-6-carboxy-L-lysyl-D-alanyl-D-alanine + di-trans,poly-cis-Undecaprenyl phosphate <=> UMP + Undecaprenyl-diphospho-N-acetylmuramoyl-L-alanyl-D-glutamyl-meso-2,6-diaminopimeloyl-D-alanyl-D-alanine (R05630, EC 2.7.8.13). Catalysed by phospho-N-acetylmuramoyl-pentapeptide-transferase: mraY.
Undecaprenyl-diphospho-N-acetylmuramoyl-L-alanyl-D-glutamyl-meso-2,6-diaminopimeloyl-D-alanyl-D-alanine => Undecaprenyl-diphospho-N-acetylmuramoyl-(N-acetylglucosamine)-L-alanyl-D-glutamyl-meso-2,6-diaminopimeloyl-D-alanyl-D-alanine. Undecaprenyl-diphospho-N-acetylmuramoyl-L-alanyl-D-glutamyl-meso-2,6-diaminopimeloyl-D-alanyl-D-alanine + UDP-N-acetyl-alpha-D-glucosamine <=> Undecaprenyl-diphospho-N-acetylmuramoyl-(N-acetylglucosamine)-L-alanyl-D-glutamyl-meso-2,6-diaminopimeloyl-D-alanyl-D-alanine + UDP (R05032, EC 2.4.1.227). Catalysed by UDP-N-acetylglucosamine--N-acetylmuramyl-(pentapeptide) pyrophosphoryl-undecaprenol N-acetylglucosamine transferase: murG.
UDP-N-acetyl-3-(1-carboxyvinyl)-D-glucosamine => UDP-N-acetylmuramate. UDP-N-acetylmuramate + NADP+ <=> UDP-N-acetyl-3-(1-carboxyvinyl)-D-glucosamine + NADPH + H+ (R03192, EC 1.3.1.98). Catalysed by UDP-N-acetylmuramate dehydrogenase: murB.
D-Alanine <=> D-Alanyl-D-alanine. ATP + 2 D-Alanine <=> ADP + Orthophosphate + D-Alanyl-D-alanine (R01150, EC 6.3.2.4). Catalysed by D-alanine-D-alanine ligase: ddl (KIMC2_15500).
trans,trans-Farnesyl diphosphate => di-trans,poly-cis-Undecaprenyl diphosphate. trans,trans-Farnesyl diphosphate + 8 Isopentenyl diphosphate <=> di-trans,poly-cis-Undecaprenyl diphosphate + 8 Diphosphate (R06447, EC 2.5.1.31). Catalysed by undecaprenyl diphosphate synthase: uppS (KIMC2_08710).
di-trans,poly-cis-Undecaprenyl diphosphate => di-trans,poly-cis-Undecaprenyl phosphate. di-trans,poly-cis-Undecaprenyl diphosphate + H2O <=> di-trans,poly-cis-Undecaprenyl phosphate + Orthophosphate (R05627, EC 3.6.1.27). Catalysed by undecaprenyl-diphosphatase: uppP (KIMC2_13190).

[Other genes on the map]
KIMC2_08650: penicillin-binding protein 1A [K05366; EC 2.4.99.28, 3.4.16.4]
KIMC2_09720: penicillin-binding protein 1A [K12555; EC 2.4.99.28, 3.4.16.4]
ftsW (KIMC2_17650): cell division protein FtsW [K03588; EC 2.4.99.28]
rodA2 (KIMC2_07520): cell division protein FtsW [K05837; EC 2.4.99.28]
KIMC2_07730: cell division protein FtsI [K08724]
KIMC2_09790: hypothetical protein [K21465]
KIMC2_19710: hypothetical protein [K07258; EC 3.4.16.4]
KIMC2_13540: carboxypeptidase [K03693]
